EMBL GEMs Clostridium tepidiprofundi DSM 19306: Reactions with no subsystem
Organism: Clostridium tepidiprofundi DSM 19306
13 reactions and 7 genes.

1. Alcohol dehydrogenase (butanol) NADP depnedent, EC 1.1.1, 1.1.1.-, 1.1.1.1
   Nicotinamide adenine dinucleotide phosphate + Butanol -> Butanal + H+ + Nicotinamide adenine dinucleotide phosphate - reduced  (cytosol)
   Genes: WP_066824645.1

2. LL-diaminopimelate aminotransferase, EC 2.6.1.83
   LL-2,6-Diaminoheptanedioate + 2-Oxoglutarate -> L-Glutamate + H+ + H2O + 2,3,4,5-Tetrahydrodipicolinate  (cytosol)

3. Biomass reaction
   0.000215957 10-Formyltetrahydrofolate + 0.497466 L-Alanine + 0.000215957 S-Adenosyl-L-methionine + 0.286451 L-Arginine + 0.233442 L-Asparagine + 0.233442 L-Aspartate + 52.4155 ATP + 0.00504062 Calcium + 0.00504062 Chloride + 0.000557809 Coenzyme A + 9.68419e-05 Co2+ + 0.129292 CTP + 0.000686609 Cu2+ + 0.0886878 L-Cysteine + 0.0253397 DATP + 0.0261638 DCTP + 0.0261638 DGTP + 0.0253397 DTTP + 0.000215957 Flavin adenine dinucleotide oxidized + 0.00650293 Fe2+ + 0.00756142 Fe3+ + 0.254849 L-Glutamine + 0.254849 L-Glutamate + 0.59329 Glycine + 0.208303 GTP + 47.0666 H2O + 0.0917461 L-Histidine + 0.281354 L-Isoleucine + 0.189029 Potassium + 0.436303 L-Leucine + 0.332324 L-Lysine + 0.148832 L-Methionine + 0.00840103 Magnesium + 0.000215957 5,10-Methylenetetrahydrofolate + 0.000669178 Mn2+ + 9.68419e-05 Menaquinol 8 + 0.00177318 Nicotinamide adenine dinucleotide + 0.000432883 Nicotinamide adenine dinucleotide phosphate + 0.179414 L-Phenylalanine + 0.214074 L-Proline + 0.000215957 Pyridoxal 5'-phosphate + 0.000215957 Riboflavin + 0.208977 L-Serine + 0.004201 Sulfate + 0.000215957 5,6,7,8-Tetrahydrofolate + 0.000215957 Thiamine diphosphate + 0.245675 L-Threonine + 0.0550478 L-Tryptophan + 0.133541 L-Tyrosine + 0.0968419 Undecaprenyl-diphospho-N-acetylmuramoyl-(N-acetylglucosamine)-L-ala-D-glu-meso-2,6-diaminopimeloyl-D-ala-D-ala + 0.139553 UTP + 0.409798 L-Valine + 0.000330231 Zinc -> 52.2462 ADP + 52.2462 H+ + 52.242 Phosphate + 0.749462 Diphosphate  (cytosol)

4. 3 hydroxyacyl CoA dehydratase  3 hydroxydodecanoyl CoA
   (S)-3-Hydroxydodecanoyl-CoA <-> H2O + Trans Dodec 2 enoyl CoA  (cytosol)

5. 3 hydroxyacyl CoA dehydrogenase  acetoacetyl CoA
   Acetoacetyl-CoA + H+ + Nicotinamide adenine dinucleotide - reduced <-> Nicotinamide adenine dinucleotide + S 3 Hydroxybutyryl CoA  (cytosol)
   Genes: WP_066824652.1

6. 3 hydroxyacyl CoA dehydratase  3 hydroxybutanoyl CoA
   S 3 Hydroxybutyryl CoA <-> Crotonoyl-CoA + H2O  (cytosol)

7. NADH oxidase, EC 1.6.3.3
   H+ + Nicotinamide adenine dinucleotide - reduced + O2 -> Hydrogen peroxide + Nicotinamide adenine dinucleotide  (cytosol)
   Genes: WP_066823901.1 and WP_066823902.1

8. Phosphoglycerate kinase
   3-Phospho-D-glyceroyl phosphate + ADP <-> 3-Phospho-D-glycerate + ATP  (cytosol)

9. Phosphonate hydrogenase (periplasm)
   H2O + Phosphonate -> H2 + Phosphate  (periplasm)

10. SCYSSL
   2 Reduced glutathione + S-Sulfo-L-cysteine <-> L-Cysteine + Oxidized glutathione + H+ + Sulfite  (cytosol)

11. Cysteine lyase (nadph)
   L-Cysteine + H+ + Nicotinamide adenine dinucleotide phosphate - reduced -> L-Alanine + Hydrogen sulfide + Nicotinamide adenine dinucleotide phosphate  (cytosol)
   Genes: WP_066826098.1

12. Ferredoxin : nadp reductase
   H+ + Nicotinamide adenine dinucleotide - reduced + 2 Nicotinamide adenine dinucleotide phosphate + Ferredoxin (reduced form 4:2) -> Nicotinamide adenine dinucleotide + 2 Nicotinamide adenine dinucleotide phosphate - reduced + Ferredoxin (oxidized form 4:2)  (cytosol)
   Genes: WP_066824637.1

13. Pyruvate synthase
   Coenzyme A + Pyruvate + Ferredoxin (oxidized form 4:2) <-> Acetyl-CoA + CO2 + H+ + Ferredoxin (reduced form 4:2)  (cytosol)
   Genes: WP_066824114.1

Genes: WP_066824645.1, WP_066826098.1, WP_066824637.1, WP_066824652.1, WP_066823901.1, WP_066823902.1, WP_066824114.1